MapMan bin: Solute transport > porins > outer membrane porin (OEP37)
Species: Zoysia japonica ssp. nagirizaki
Database: MapMan bin assignment (PLAZA 5.0)
Identifier: 24.4.5
Parent bin: Solute transport > porins

Genes assigned to this bin (2):
- Zjn_sc00010.1.g02850.1.sm.mkhc
- Zjn_sc00037.1.g01960.1.sm.mkhc
